One subsystem of EMBL GEMs Flectobacillus major DSM 103, a genome-scale metabolic model of Flectobacillus major DSM 103: 12 reactions and 11 genes.
The model file names no subsystems; reactions are grouped by the subsystem or pathway that their identifiers have in BiGG, VMH, KEGG or MetaCyc, so a group may be only a fragment of its pathway.

1. Alkaline phosphatase  Dihydroneopterin, EC 3.1.3.1
   2-Amino-4-hydroxy-6-(erythro-1,2,3-trihydroxypropyl)dihydropteridine triphosphate + 3 H2O → Dihydroneopterin + 2 H+ + 3 Phosphate  (cytosol)
   Genes: WP_052354185.1

2. Glycolaldehyde dehydrogenase, EC 1.2.1.21
   Glycolaldehyde + H2O + NAD+ → Glycolate + 2 H+ + NADH  (cytosol)
   Genes: WP_026995810.1 or WP_044170384.1

3. 2-amino-4-hydroxy-6-hydroxymethyldihydropteridine diphosphokinase
   ATP + 2 Amino 4 hydroxy 6 hydroxymethyl 7 8 dihydropteridine → AMP + H+ + 2 Amino 4 hydroxy 6 hydroxymethyl 7 8 dihydropteridine diphosphate  (cytosol)
   Genes: WP_044171906.1

4. Dihydropteroate synthase, EC 2.5.1.15
   4-Aminobenzoate + 2 Amino 4 hydroxy 6 hydroxymethyl 7 8 dihydropteridine diphosphate → Dihydropteroate + Diphosphate  (cytosol)
   Genes: WP_026994036.1

5. Methylenetetrahydrofolate dehydrogenase (NADP), EC 1.5.1.5
   5,10-Methylenetetrahydrofolate + NADP+ ⇌ 5,10-Methenyltetrahydrofolate + NADPH  (cytosol)
   Genes: WP_026994954.1

6. Methenyltetrahydrofolate cyclohydrolase, EC 3.5.4.9
   H2O + 5,10-Methenyltetrahydrofolate ⇌ 10-Formyltetrahydrofolate + H+  (cytosol)
   Genes: WP_026994954.1

7. Formyltetrahydrofolate deformylase, EC 3.5.1.10
   10-Formyltetrahydrofolate + H2O → Formate + H+ + 5,6,7,8-Tetrahydrofolate  (cytosol)
   Genes: WP_081681422.1

8. Tetrahydrofolate aminomethyltransferase, EC 2.1.2.10
   H2O + 5,10-Methenyltetrahydrofolate → 5-Formyltetrahydrofolate + H+  (cytosol)
   Genes: WP_044172369.1

9. Aminomethyltransferase, EC 2.1.2.10
   5-Formyltetrahydrofolate + H+ → H2O + 5,10-Methenyltetrahydrofolate  (cytosol)
   Genes: WP_081681343.1

10. 5 10 methylenetetrahydrofolatereductase  NADPH, EC 1.5.1.20
   2 H+ + 5,10-Methylenetetrahydrofolate + NADPH → 5-Methyltetrahydrofolate + NADP+  (cytosol)
   Genes: WP_044173906.1

11. Dihydrofolate reductase
   7,8-Dihydrofolate + NADP+ ⇌ NADPH + Folate  (cytosol)
   Genes: WP_044171926.1

12. Folate reductase, EC 1.5.1.3
   NADPH + Folate → 7,8-Dihydrofolate + NADP+  (cytosol)

Subsystem: Folate Metabolism